Organism: Solanum tuberosum
Source: MapMan bin assignment (Mercator4 v7, UniTato)

Component *(SCD1) (1):
Soltu.DM.03G034140

Component *(SCD2) (3):
Soltu.DM.03G032640, Soltu.DM.10G007940, Soltu.DM.05G012740

MapMan bin: Vesicle trafficking > exocytic trafficking > exocytosis regulation > Exocyst-associated SCD complex
Identifier: 22.4.2.1
Parent bin: Vesicle trafficking > exocytic trafficking > exocytosis regulation
Child terms with annotated genes: Vesicle trafficking > exocytic trafficking > exocytosis regulation > Exocyst-associated SCD complex > component *(SCD1) (1); Vesicle trafficking > exocytic trafficking > exocytosis regulation > Exocyst-associated SCD complex > component *(SCD2) (3)
